One subsystem of EMBL GEMs Traorella massiliensis Marseille P3110, a genome-scale metabolic model of Traorella massiliensis Marseille P3110: 3 reactions and 3 genes.
The model file names no subsystems; reactions are grouped by the subsystem or pathway that their identifiers have in BiGG, VMH, KEGG or MetaCyc, so a group may be only a fragment of its pathway.

reaction | equation | compartment | EC | gene rule | PMID
Murein D,D-carboxypeptidase (murein5p3p) (periplasm) | H2O + Two linked disacharide pentapeptide and tripeptide murein units (uncrosslinked, middle of chain) → D-Alanine + Two linked disacharide tetrapeptide and tripeptide murein units (uncrosslinked, middle of chain) | periplasm | 3.4.16.4 | - | -
Murein polymerizing transglycosylase | 2 Undecaprenyl-diphospho-N-acetylmuramoyl-(N-acetylglucosamine)-L-ala-D-glu-meso-2,6-diaminopimeloyl-D-ala-D-ala [cytosol] → 2 H+ [cytosol] + 2 Undecaprenyl diphosphate [cytosol] + Two linked disacharide pentapeptide murein units (uncrosslinked, middle of chain) [periplasm] | several | - | WP_071441123.1 or WP_071442088.1 or WP_071442428.1 | -
Murein crosslinking transpeptidase 1B:(A2pm->A2pm) (periplasm) | Two linked disacharide pentapeptide murein units (uncrosslinked, middle of chain) → D-Alanyl-D-alanine + Two disacharide linked murein units, pentapeptide corsslinked tripeptide (A2pm->A2pm) (middle of chain) | periplasm | - | WP_071441123.1 or WP_071442088.1 | -

Subsystem: Murein Biosynthesis